Photosynthesis > photophosphorylation > chlororespiration > NADH dehydrogenase-like (NDH) complex > subcomplex A > component NdhK
Helianthus annuus, MapMan bin assignment (PLAZA 5.0)

Identifier: 1.1.8.1.2.4
Parent bin: Photosynthesis > photophosphorylation > chlororespiration > NADH dehydrogenase-like (NDH) complex > subcomplex A

Genes assigned to this bin (9):
HanXRQChr00c0702g0576861, HanXRQChr02g0041511, HanXRQChr02g0044941, HanXRQChr07g0201001, HanXRQChr10g0283501, HanXRQChr10g0300281, HanXRQChr11g0326771, HanXRQChr17g0542241, HanXRQCPg0579981
